EMBL GEMs Burkholderia gladioli ATCC 10248: Cell Envelope Biosynthesis
Organism: Burkholderia gladioli ATCC 10248
100 reactions and 58 genes.
The model file names no subsystems; reactions are grouped by the subsystem or pathway that their identifiers have in BiGG, VMH, KEGG or MetaCyc, so a group may be only a fragment of its pathway.

1. 3-oxoacyl-[acyl-carrier-protein] reductase (n-C4:0) (3OAR40), EC 1.1.1.100
   Acetoacetyl-ACP + H+ + NADPH ⇌ (3R)-3-Hydroxyacyl-[acyl-carrier protein] + NADP+  (cytosol)
   Genes: fabG [WP_013697076_1] or WP_036051490.1 or WP_036051880.1 or WP_036051963.1 or JKG63_RS21530 [WP_036055798_1] or JKG63_RS24100 [WP_036056283_1]

2. 3-hydroxyacyl-[acyl-carrier-protein] dehydratase (n-C4:0) (3HAD40), EC 4.2.1.58
   (3R)-3-Hydroxyacyl-[acyl-carrier protein] → But-2-enoyl-[acyl-carrier protein] + H2O  (cytosol)
   Genes: fabZ [WP_013698504_1]

3. Enoyl-[acyl-carrier-protein] reductase (NADH) (n-C4:0) (EAR40x), EC 2.3.1.-
   But-2-enoyl-[acyl-carrier protein] + H+ + NADH → Butyryl-ACP (n-C4:0ACP) + NAD+  (cytosol)
   Genes: WP_036051733.1

4. 3-oxoacyl-[acyl-carrier-protein] synthase (n-C6:0) (3OAS60), EC 2.3.1.86
   Butyryl-ACP (n-C4:0ACP) + H+ + Malonyl-[acyl-carrier protein] → 3-Oxohexanoyl-[acyl-carrier protein] + Acyl carrier protein + CO2  (cytosol)
   Genes: JKG63_RS00990 [WP_025100007_1] or fabF [WP_036031771_1] or WP_036052303.1

5. 3-oxoacyl-[acyl-carrier-protein] reductase (n-C6:0) (3OAR60), EC 2.3.1.86
   3-Oxohexanoyl-[acyl-carrier protein] + H+ + NADPH ⇌ (R)-3-Hydroxyhexanoyl-[acyl-carrier protein] + NADP+  (cytosol)
   Genes: fabG [WP_013697076_1] or WP_036051490.1 or WP_036051880.1 or WP_036051963.1 or JKG63_RS21530 [WP_036055798_1] or JKG63_RS24100 [WP_036056283_1]

6. 3-hydroxyacyl-[acyl-carrier-protein] dehydratase (n-C6:0) (3HAD60), EC 4.2.1.59
   (R)-3-Hydroxyhexanoyl-[acyl-carrier protein] → H2O + Trans-Hex-2-enoyl-[acyl-carrier protein]  (cytosol)
   Genes: fabZ [WP_013698504_1]

7. Enoyl-[acyl-carrier-protein] reductase (NADH) (n-C6:0) (EAR60x), EC 2.3.1.-
   H+ + NADH + Trans-Hex-2-enoyl-[acyl-carrier protein] → Hexanoyl-ACP (n-C6:0ACP) + NAD+  (cytosol)
   Genes: WP_036051733.1

8. 3-oxoacyl-[acyl-carrier-protein] synthase (n-C8:0) (3OAS80), EC 2.3.1.86
   H+ + Hexanoyl-ACP (n-C6:0ACP) + Malonyl-[acyl-carrier protein] → 3-Oxooctanoyl-[acyl-carrier protein] + Acyl carrier protein + CO2  (cytosol)
   Genes: JKG63_RS00990 [WP_025100007_1] or fabF [WP_036031771_1] or WP_036052303.1

9. 3-oxoacyl-[acyl-carrier-protein] reductase (n-C8:0) (3OAR80), EC 2.3.1.86
   3-Oxooctanoyl-[acyl-carrier protein] + H+ + NADPH ⇌ (R)-3-Hydroxyoctanoyl-[acyl-carrier protein] + NADP+  (cytosol)
   Genes: fabG [WP_013697076_1] or WP_036051490.1 or WP_036051880.1 or WP_036051963.1 or JKG63_RS21530 [WP_036055798_1] or JKG63_RS24100 [WP_036056283_1]

10. 3-hydroxyacyl-[acyl-carrier-protein] dehydratase (n-C8:0) (3HAD80), EC 4.2.1.59
   (R)-3-Hydroxyoctanoyl-[acyl-carrier protein] → H2O + Trans-Oct-2-enoyl-[acyl-carrier protein]  (cytosol)
   Genes: fabZ [WP_013698504_1]

11. Enoyl-[acyl-carrier-protein] reductase (NADH) (n-C8:0) (EAR80x), EC 2.3.1.-
   H+ + NADH + Trans-Oct-2-enoyl-[acyl-carrier protein] → NAD+ + Octanoyl-ACP (n-C8:0ACP)  (cytosol)
   Genes: WP_036051733.1

12. 3-oxoacyl-[acyl-carrier-protein] synthase (n-C10:0) (3OAS100), EC 2.3.1.86
   H+ + Malonyl-[acyl-carrier protein] + Octanoyl-ACP (n-C8:0ACP) → 3-Oxodecanoyl-[acyl-carrier protein] + Acyl carrier protein + CO2  (cytosol)
   Genes: JKG63_RS00990 [WP_025100007_1] or fabF [WP_036031771_1] or WP_036052303.1

13. 3-oxoacyl-[acyl-carrier-protein] reductase (n-C10:0) (3OAR100), EC 2.3.1.86
   3-Oxodecanoyl-[acyl-carrier protein] + H+ + NADPH ⇌ (R)-3-Hydroxydecanoyl-[acyl-carrier protein] + NADP+  (cytosol)
   Genes: fabG [WP_013697076_1] or WP_036051490.1 or WP_036051880.1 or WP_036051963.1 or JKG63_RS21530 [WP_036055798_1] or JKG63_RS24100 [WP_036056283_1]

14. 3-hydroxyacyl-[acyl-carrier-protein] dehydratase (n-C10:0) (3HAD100), EC 4.2.1.59
   (R)-3-Hydroxydecanoyl-[acyl-carrier protein] → H2O + Trans-Dec-2-enoyl-[acyl-carrier protein]  (cytosol)
   Genes: fabZ [WP_013698504_1]

15. Enoyl-[acyl-carrier-protein] reductase (NADH) (n-C10:0) (EAR100x), EC 2.3.1.-
   H+ + NADH + Trans-Dec-2-enoyl-[acyl-carrier protein] → Decanoyl-ACP (n-C10:0ACP) + NAD+  (cytosol)
   Genes: WP_036051733.1

16. 3-oxoacyl-[acyl-carrier-protein] synthase (n-C12:0) (3OAS120), EC 2.3.1.86
   Decanoyl-ACP (n-C10:0ACP) + H+ + Malonyl-[acyl-carrier protein] → 3-Oxododecanoyl-[acyl-carrier protein] + Acyl carrier protein + CO2  (cytosol)
   Genes: JKG63_RS00990 [WP_025100007_1] or fabF [WP_036031771_1] or WP_036052303.1

17. 3-oxoacyl-[acyl-carrier-protein] reductase (n-C12:0) (3OAR120), EC 2.3.1.86
   3-Oxododecanoyl-[acyl-carrier protein] + H+ + NADPH ⇌ (R)-3-Hydroxydodecanoyl-[acyl-carrier protein] + NADP+  (cytosol)
   Genes: fabG [WP_013697076_1] or WP_036051490.1 or WP_036051880.1 or WP_036051963.1 or JKG63_RS21530 [WP_036055798_1] or JKG63_RS24100 [WP_036056283_1]

18. 3-hydroxyacyl-[acyl-carrier-protein] dehydratase (n-C12:0) (3HAD120), EC 4.2.1.59
   (R)-3-Hydroxydodecanoyl-[acyl-carrier protein] → H2O + Trans-Dodec-2-enoyl-[acyl-carrier protein]  (cytosol)
   Genes: fabZ [WP_013698504_1]

19. Enoyl-[acyl-carrier-protein] reductase (NADH) (n-C12:0) (EAR120x), EC 2.3.1.-
   H+ + NADH + Trans-Dodec-2-enoyl-[acyl-carrier protein] → Dodecanoyl-ACP (n-C12:0ACP) + NAD+  (cytosol)
   Genes: WP_036051733.1

20. 3-oxoacyl-[acyl-carrier-protein] synthase (n-C14:0) (3OAS140), EC 2.3.1.86
   Dodecanoyl-ACP (n-C12:0ACP) + H+ + Malonyl-[acyl-carrier protein] → 3-Oxotetradecanoyl-[acyl-carrier protein] + Acyl carrier protein + CO2  (cytosol)
   Genes: JKG63_RS00990 [WP_025100007_1] or fabF [WP_036031771_1] or WP_036052303.1

21. 3-oxoacyl-[acyl-carrier-protein] reductase (n-C14:0) (3OAR140), EC 2.3.1.86
   3-Oxotetradecanoyl-[acyl-carrier protein] + H+ + NADPH ⇌ (R)-3-Hydroxytetradecanoyl-[acyl-carrier protein] + NADP+  (cytosol)
   Genes: fabG [WP_013697076_1] or WP_036051490.1 or WP_036051880.1 or WP_036051963.1 or JKG63_RS21530 [WP_036055798_1] or JKG63_RS24100 [WP_036056283_1]

22. 3-hydroxyacyl-[acyl-carrier-protein] dehydratase (n-C14:0) (3HAD140), EC 4.2.1.59
   (R)-3-Hydroxytetradecanoyl-[acyl-carrier protein] → H2O + Trans-Tetradec-2-enoyl-[acyl-carrier protein]  (cytosol)
   Genes: fabZ [WP_013698504_1]

23. Enoyl-[acyl-carrier-protein] reductase (NADH) (n-C14:0) (EAR140x), EC 2.3.1.-
   H+ + NADH + Trans-Tetradec-2-enoyl-[acyl-carrier protein] → Myristoyl-ACP (n-C14:0ACP) + NAD+  (cytosol)
   Genes: WP_036051733.1

24. 3-oxoacyl-[acyl-carrier-protein] synthase (n-C16:0) (3OAS160), EC 2.3.1.86
   H+ + Malonyl-[acyl-carrier protein] + Myristoyl-ACP (n-C14:0ACP) → 3-Oxohexadecanoyl-[acyl-carrier protein] + Acyl carrier protein + CO2  (cytosol)
   Genes: JKG63_RS00990 [WP_025100007_1] or fabF [WP_036031771_1] or WP_036052303.1

25. 3-oxoacyl-[acyl-carrier-protein] reductase (n-C16:0) (3OAR160), EC 2.3.1.86
   3-Oxohexadecanoyl-[acyl-carrier protein] + H+ + NADPH ⇌ R-3-hydroxypalmitoyl-[acyl-carrier protein] + NADP+  (cytosol)
   Genes: fabG [WP_013697076_1] or WP_036051490.1 or WP_036051880.1 or WP_036051963.1 or JKG63_RS21530 [WP_036055798_1] or JKG63_RS24100 [WP_036056283_1]

26. 3-hydroxyacyl-[acyl-carrier-protein] dehydratase (n-C16:0) (3HAD160), EC 4.2.1.59
   R-3-hydroxypalmitoyl-[acyl-carrier protein] → H2O + Trans-Hexadec-2-enoyl-[acyl-carrier protein]  (cytosol)
   Genes: fabZ [WP_013698504_1]

27. Enoyl-[acyl-carrier-protein] reductase (NADH) (n-C16:0) (EAR160x), EC 1.3.1.9
   H+ + NADH + Trans-Hexadec-2-enoyl-[acyl-carrier protein] → NAD+ + Palmitoyl-ACP (n-C16:0ACP)  (cytosol)
   Genes: WP_036051733.1

28. 3-oxoacyl-[acyl-carrier-protein] synthase (n-C18:0) (3OAS180), EC 2.3.1.41
   H+ + Malonyl-[acyl-carrier protein] + Palmitoyl-ACP (n-C16:0ACP) → 3-Oxooctadecanoyl-[acyl-carrier protein] + Acyl carrier protein + CO2  (cytosol)
   Genes: JKG63_RS00990 [WP_025100007_1] or fabF [WP_036031771_1] or WP_036052303.1

29. 3-oxoacyl-[acyl-carrier-protein] reductase (n-C18:0) (3OAR180), EC 1.1.1.100
   3-Oxooctadecanoyl-[acyl-carrier protein] + H+ + NADPH ⇌ (R)-3-Hydroxyoctadecanoyl-[acyl-carrier protein] + NADP+  (cytosol)
   Genes: fabG [WP_013697076_1] or WP_036051490.1 or WP_036051880.1 or WP_036051963.1 or JKG63_RS21530 [WP_036055798_1] or JKG63_RS24100 [WP_036056283_1]

30. 3-hydroxyacyl-[acyl-carrier-protein] dehydratase (n-C18:0) (3HAD180), EC 4.2.1.61
   (R)-3-Hydroxyoctadecanoyl-[acyl-carrier protein] → H2O + Trans-octadec-2-enoyl-[acyl-carrier protein]  (cytosol)
   Genes: fabZ [WP_013698504_1]

31. Enoyl-[acyl-carrier-protein] reductase (NADH) (n-C18:0) (EAR180x), EC 1.3.1.9
   H+ + NADH + Trans-octadec-2-enoyl-[acyl-carrier protein] → NAD+ + Octadecanoyl-ACP (n-C18:0ACP)  (cytosol)
   Genes: WP_036051733.1

32. Acyl-[acyl-carrier-protein] synthetase (n-C14:0) (AACPS1), EC 6.2.1.20
   Acyl carrier protein + ATP + Tetradecanoate (n-C14:0) → AMP + Myristoyl-ACP (n-C14:0ACP) + Diphosphate  (cytosol)
   Genes: JKG63_RS08065 [WP_036051823_1]

33. Acyl-[acyl-carrier-protein] synthetase  (n-C14:1) (AACPS2), EC 6.2.1.20
   Acyl carrier protein + ATP + Tetradecenoate (n-C14:1) → AMP + Diphosphate + Cis-tetradec-7-enoyl-[acyl-carrier protein] (n-C14:1)  (cytosol)
   Genes: JKG63_RS08065 [WP_036051823_1]

34. 3-oxoacyl-[acyl-carrier-protein] synthase (n-C16:1) (3OAS161), EC 2.3.1.41
   H+ + Malonyl-[acyl-carrier protein] + Cis-tetradec-7-enoyl-[acyl-carrier protein] (n-C14:1) → 3-oxo-cis-palm-9-eoyl-[acyl-carrier protein] + Acyl carrier protein + CO2  (cytosol)
   Genes: JKG63_RS00990 [WP_025100007_1] or fabF [WP_036031771_1] or WP_036052303.1

35. 3-oxoacyl-[acyl-carrier-protein] reductase (n-C16:1) (3OAR161), EC 1.1.1.100
   3-oxo-cis-palm-9-eoyl-[acyl-carrier protein] + H+ + NADPH → (R)-3-hydroxy-cis-palm-9-eoyl-[acyl-carrier protein] + NADP+  (cytosol)
   Genes: fabG [WP_013697076_1] or WP_036051490.1 or WP_036051880.1 or WP_036051963.1 or JKG63_RS21530 [WP_036055798_1] or JKG63_RS24100 [WP_036056283_1]

36. 3-hydroxyacyl-[acyl-carrier-protein] dehydratase (n-C16:1) (3HAD161), EC 4.2.1.61
   (R)-3-hydroxy-cis-palm-9-eoyl-[acyl-carrier protein] → H2O + Trans-3-cis-9-palmitoleoyl-[acyl-carrier protein]  (cytosol)
   Genes: fabZ [WP_013698504_1]

37. Enoyl-[acyl-carrier-protein] reductase (NADH) (n-C16:1) (EAR161x), EC 1.3.1.9
   H+ + NADH + Trans-3-cis-9-palmitoleoyl-[acyl-carrier protein] → Cis-hexadec-9-enoyl-[acyl-carrier protein] (n-C16:1) + NAD+  (cytosol)
   Genes: WP_036051733.1

38. 3-oxoacyl-[acyl-carrier-protein] synthase (n-C18:1) (3OAS181), EC 2.3.1.179
   H+ + Cis-hexadec-9-enoyl-[acyl-carrier protein] (n-C16:1) + Malonyl-[acyl-carrier protein] → 3-oxo-cis-vacc-11-enoyl-[acyl-carrier protein] + Acyl carrier protein + CO2  (cytosol)
   Genes: JKG63_RS00990 [WP_025100007_1] or fabF [WP_036031771_1] or WP_036052303.1

39. 3-oxoacyl-[acyl-carrier-protein] reductase (n-C18:1) (3OAR181), EC 1.1.1.100
   3-oxo-cis-vacc-11-enoyl-[acyl-carrier protein] + H+ + NADPH → (R)-3-hydroxy-cis-vacc-11-enoyl-[acyl-carrier protein] + NADP+  (cytosol)
   Genes: fabG [WP_013697076_1] or WP_036051490.1 or WP_036051880.1 or WP_036051963.1 or JKG63_RS21530 [WP_036055798_1] or JKG63_RS24100 [WP_036056283_1]

40. 3-hydroxyacyl-[acyl-carrier-protein] dehydratase (n-C18:1) (3HAD181), EC 4.2.1.61
   (R)-3-hydroxy-cis-vacc-11-enoyl-[acyl-carrier protein] → H2O + Trans-3-cis-11-vacceoyl-[acyl-carrier protein]  (cytosol)
   Genes: fabZ [WP_013698504_1]

41. Enoyl-[acyl-carrier-protein] reductase (NADH) (n-C18:1) (EAR181x), EC 1.3.1.9
   H+ + NADH + Trans-3-cis-11-vacceoyl-[acyl-carrier protein] → NAD+ + Cis-octadec-11-enoyl-[acyl-carrier protein] (n-C18:1)  (cytosol)
   Genes: WP_036051733.1

42. Acyl-[acyl-carrier-protein] synthetase  (n-C16:0) (AACPS3), EC 6.2.1.20
   Acyl carrier protein + ATP + Hexadecanoate (n-C16:0) → AMP + Palmitoyl-ACP (n-C16:0ACP) + Diphosphate  (cytosol)
   Genes: JKG63_RS08065 [WP_036051823_1]

43. Acyl-[acyl-carrier-protein] synthetase  (n-C16:1) (AACPS4)
   Acyl carrier protein + ATP + Hexadecenoate (n-C16:1) → AMP + Cis-hexadec-9-enoyl-[acyl-carrier protein] (n-C16:1) + Diphosphate  (cytosol)
   Genes: JKG63_RS08065 [WP_036051823_1]

44. Acyl-[acyl-carrier-protein] synthetase  (n-C18:1) (AACPS5)
   Acyl carrier protein + ATP + Octadecenoate (n-C18:1) → AMP + Cis-octadec-11-enoyl-[acyl-carrier protein] (n-C18:1) + Diphosphate  (cytosol)
   Genes: JKG63_RS08065 [WP_036051823_1]

45. Acyl-[acyl-carrier-protein] synthetase  (n-C18:0) (AACPS6), EC 6.2.1.20
   Acyl carrier protein + ATP + Octadecanoate (n-C18:0) → AMP + Octadecanoyl-ACP (n-C18:0ACP) + Diphosphate  (cytosol)
   Genes: JKG63_RS08065 [WP_036051823_1]

46. Acyl-[acyl-carrier-protein] synthetase  (n-C12:0) (AACPS7), EC 6.2.1.
   Acyl carrier protein + ATP + Dodecanoate (n-C12:0) → AMP + Dodecanoyl-ACP (n-C12:0ACP) + Diphosphate  (cytosol)
   Genes: JKG63_RS08065 [WP_036051823_1]

47. Acyl-[acyl-carrier-protein] synthetase  (n-C10:0) (AACPS8), EC 6.2.1.20
   Acyl carrier protein + ATP + Decanoate (n-C10:0) → AMP + Decanoyl-ACP (n-C10:0ACP) + Diphosphate  (cytosol)
   Genes: JKG63_RS08065 [WP_036051823_1]

48. Acyl-[acyl-carrier-protein] synthetase  (n-C8:0) (AACPS9), EC 6.2.1.
   Acyl carrier protein + ATP + Octanoate (n-C8:0) → AMP + Octanoyl-ACP (n-C8:0ACP) + Diphosphate  (cytosol)
   Genes: JKG63_RS08065 [WP_036051823_1]

49. Trans-2-decenoyl-ACP isomerase (T2DECAI)
   Trans-Dec-2-enoyl-[acyl-carrier protein] ⇌ Cis-dec-3-enoyl-[acyl-carrier protein] (n-C10:1)  (cytosol)

50. 3-oxoacyl-[acyl-carrier-protein] synthase (n-C12:1) (3OAS121), EC 2.3.1.41
   Cis-dec-3-enoyl-[acyl-carrier protein] (n-C10:1) + H+ + Malonyl-[acyl-carrier protein] → 3-oxo-cis-dodec-5-enoyl-[acyl-carrier protein] + Acyl carrier protein + CO2  (cytosol)
   Genes: JKG63_RS00990 [WP_025100007_1] or fabF [WP_036031771_1] or WP_036052303.1

51. 3-oxoacyl-[acyl-carrier-protein] reductase (n-C12:1) (3OAR121), EC 1.1.1.100
   3-oxo-cis-dodec-5-enoyl-[acyl-carrier protein] + H+ + NADPH → (R)-3-hydroxy-cis-dodec-5-enoyl-[acyl-carrier protein] + NADP+  (cytosol)
   Genes: fabG [WP_013697076_1] or WP_036051490.1 or WP_036051880.1 or WP_036051963.1 or JKG63_RS21530 [WP_036055798_1] or JKG63_RS24100 [WP_036056283_1]

52. 3-hydroxyacyl-[acyl-carrier-protein] dehydratase (n-C12:1) (3HAD121), EC 4.2.1.61
   (R)-3-hydroxy-cis-dodec-5-enoyl-[acyl-carrier protein] → H2O + Trans-3-cis-5-dodecenoyl-[acyl-carrier protein]  (cytosol)
   Genes: fabZ [WP_013698504_1]

53. Enoyl-[acyl-carrier-protein] reductase (NADH) (n-C12:1) (EAR121x), EC 1.3.1.9
   H+ + NADH + Trans-3-cis-5-dodecenoyl-[acyl-carrier protein] → Cis-dodec-5-enoyl-[acyl-carrier protein] (n-C12:1) + NAD+  (cytosol)
   Genes: WP_036051733.1

54. 3-oxoacyl-[acyl-carrier-protein] synthase (n-C14:1) (3OAS141), EC 2.3.1.41
   Cis-dodec-5-enoyl-[acyl-carrier protein] (n-C12:1) + H+ + Malonyl-[acyl-carrier protein] → 3-oxo-cis-myristol-7-eoyl-[acyl-carrier protein] + Acyl carrier protein + CO2  (cytosol)
   Genes: JKG63_RS00990 [WP_025100007_1] or fabF [WP_036031771_1] or WP_036052303.1

55. 3-oxoacyl-[acyl-carrier-protein] reductase (n-C14:1) (3OAR141), EC 1.1.1.100
   3-oxo-cis-myristol-7-eoyl-[acyl-carrier protein] + H+ + NADPH → (R)-3-hydroxy-cis-myristol-7-eoyl-[acyl-carrier protein] + NADP+  (cytosol)
   Genes: fabG [WP_013697076_1] or WP_036051490.1 or WP_036051880.1 or WP_036051963.1 or JKG63_RS21530 [WP_036055798_1] or JKG63_RS24100 [WP_036056283_1]

56. 3-hydroxyacyl-[acyl-carrier-protein] dehydratase (n-C14:1) (3HAD141), EC 4.2.1.61
   (R)-3-hydroxy-cis-myristol-7-eoyl-[acyl-carrier protein] → H2O + Trans-3-cis-7-myristoleoyl-[acyl-carrier protein]  (cytosol)
   Genes: fabZ [WP_013698504_1]

57. Enoyl-[acyl-carrier-protein] reductase (NADH) (n-C14:1) (EAR141x), EC 1.3.1.9
   H+ + NADH + Trans-3-cis-7-myristoleoyl-[acyl-carrier protein] → NAD+ + Cis-tetradec-7-enoyl-[acyl-carrier protein] (n-C14:1)  (cytosol)
   Genes: WP_036051733.1

58. D-alanine-D-alanine ligase (reversible) (ALAALAr), EC 6.3.2.4
   2 D-Alanine + ATP ⇌ ADP + D-Alanyl-D-alanine + H+ + Phosphate  (cytosol)
   Genes: WP_036048354.1 or WP_080742125.1

59. UDP-N-acetylmuramoyl-L-alanyl-D-glutamyl-meso-2,6-diaminopimeloyl-D-alanyl-D-alanine synthetase (UGMDDS), EC 6.3.2.10
   D-Alanyl-D-alanine + ATP + UDP-N-acetylmuramoyl-L-alanyl-D-gamma-glutamyl-meso-2,6-diaminopimelate → ADP + H+ + Phosphate + UDP-N-acetylmuramoyl-L-alanyl-D-glutamyl-meso-2,6-diaminopimeloyl-D-alanyl-D-alanine  (cytosol)
   Genes: WP_036048360.1

60. Phospho-N-acetylmuramoyl-pentapeptide-transferase (meso-2,6-diaminopimelate) (PAPPT3), EC 2.7.8.13
   Undecaprenyl phosphate + UDP-N-acetylmuramoyl-L-alanyl-D-glutamyl-meso-2,6-diaminopimeloyl-D-alanyl-D-alanine → Undecaprenyl-diphospho-N-acetylmuramoyl-L-alanyl-D-glutamyl-meso-2,6-diaminopimeloyl-D-alanyl-D-alanine + UMP  (cytosol)
   Genes: mraY [WP_013696547_1]

61. UDP-N-acetylglucosamine-N-acetylmuramyl-(pentapeptide)pyrophosphoryl-undecaprenol N-acetylglucosamine transferase (UAGPT3), EC 2.4.1.227
   UDP-N-acetyl-D-glucosamine + Undecaprenyl-diphospho-N-acetylmuramoyl-L-alanyl-D-glutamyl-meso-2,6-diaminopimeloyl-D-alanyl-D-alanine → H+ + Undecaprenyl-diphospho-N-acetylmuramoyl-(N-acetylglucosamine)-L-ala-D-glu-meso-2,6-diaminopimeloyl-D-ala-D-ala + UDP  (cytosol)
   Genes: WP_013696550.1

62. Ethanolamine ammonia-lyase (ETHAAL), EC 4.3.1.7
   Ethanolamine → Acetaldehyde + Ammonium  (cytosol)
   Genes: eutC [WP_013696192_1] and WP_036048674.1

63. Fatty-acid-CoA ligase (decanoate transport via vectoral Co-A coupling) (FACOAL100t2pp)
   ATP [cytosol] + CoA [cytosol] + Decanoate (n-C10:0) [periplasm] + H+ [periplasm] → AMP [cytosol] + Decanoyl-CoA (n-C10:0CoA) [cytosol] + H+ [cytosol] + Diphosphate [cytosol]
   Genes: JKG63_RS02505 [WP_036048370_1] or WP_036051236.1 or JKG63_RS08420 [WP_036051739_1] or WP_036051980.1 or WP_042285785.1

64. Fatty-acid-CoA ligase (dodecanoate transport via vectoral Co-A coupling) (FACOAL120t2pp)
   ATP [cytosol] + CoA [cytosol] + Dodecanoate (n-C12:0) [periplasm] + H+ [periplasm] → AMP [cytosol] + Dodecanoyl-CoA (n-C12:0CoA) [cytosol] + H+ [cytosol] + Diphosphate [cytosol]
   Genes: JKG63_RS02505 [WP_036048370_1] or WP_036051236.1 or JKG63_RS08420 [WP_036051739_1] or WP_036051980.1 or WP_042285785.1

65. Fatty-acid-CoA ligase (tetradecanoate transport via vectoral Co-A coupling) (FACOAL140t2pp)
   ATP [cytosol] + CoA [cytosol] + H+ [periplasm] + Tetradecanoate (n-C14:0) [periplasm] → AMP [cytosol] + H+ [cytosol] + Diphosphate [cytosol] + Tetradecanoyl-CoA (n-C14:0CoA) [cytosol]
   Genes: JKG63_RS02505 [WP_036048370_1] or WP_036051236.1 or JKG63_RS08420 [WP_036051739_1] or WP_036051980.1 or WP_042285785.1

66. Fatty-acid-CoA thioesterase (tetradecanoate) (FACOAE140), EC 3.1.2.2
   H2O + Tetradecanoyl-CoA (n-C14:0CoA) → CoA + H+ + Tetradecanoate (n-C14:0)  (cytosol)
   Genes: JKG63_RS05070 [WP_025098990_1]

67. Fatty-acid-CoA ligase (tetradecenoate transport via vectoral Co-A coupling) (FACOAL141t2pp)
   ATP [cytosol] + CoA [cytosol] + H+ [periplasm] + Tetradecenoate (n-C14:1) [periplasm] → AMP [cytosol] + H+ [cytosol] + Diphosphate [cytosol] + Tetradecenoyl-CoA (n-C14:1CoA) [cytosol]
   Genes: JKG63_RS02505 [WP_036048370_1] or WP_036051236.1 or JKG63_RS08420 [WP_036051739_1] or WP_042285785.1

68. Fatty-acid-CoA ligase (hexadecanoate transport via vectoral Co-A coupling) (FACOAL160t2pp)
   ATP [cytosol] + CoA [cytosol] + H+ [periplasm] + Hexadecanoate (n-C16:0) [periplasm] → AMP [cytosol] + H+ [cytosol] + Palmitoyl-CoA (n-C16:0CoA) [cytosol] + Diphosphate [cytosol]
   Genes: JKG63_RS02505 [WP_036048370_1] or WP_036051236.1 or JKG63_RS08420 [WP_036051739_1] or WP_036051980.1 or WP_042285785.1

69. Fatty-acid-CoA thioesterase (hexadecanoate) (FACOAE160), EC 3.1.2.22
   H2O + Palmitoyl-CoA (n-C16:0CoA) → CoA + H+ + Hexadecanoate (n-C16:0)  (cytosol)
   Genes: JKG63_RS05070 [WP_025098990_1]

70. Fatty-acid-CoA ligase (hexadecenoate transport via vectoral Co-A coupling) (FACOAL161t2pp)
   ATP [cytosol] + CoA [cytosol] + H+ [periplasm] + Hexadecenoate (n-C16:1) [periplasm] → AMP [cytosol] + H+ [cytosol] + Hexadecenoyl-CoA (n-C16:1CoA) [cytosol] + Diphosphate [cytosol]
   Genes: JKG63_RS02505 [WP_036048370_1] or WP_036051236.1 or JKG63_RS08420 [WP_036051739_1] or WP_042285785.1

71. Fatty-acid-CoA thioesterase (hexadecenoate) (FACOAE161)
   H2O + Hexadecenoyl-CoA (n-C16:1CoA) → CoA + H+ + Hexadecenoate (n-C16:1)  (cytosol)
   Genes: JKG63_RS05070 [WP_025098990_1]

72. Fatty-acid-CoA ligase (octadecanoate transport via vectoral Co-A coupling) (FACOAL180t2pp)
   ATP [cytosol] + CoA [cytosol] + H+ [periplasm] + Octadecanoate (n-C18:0) [periplasm] → AMP [cytosol] + H+ [cytosol] + Diphosphate [cytosol] + Stearoyl-CoA (n-C18:0CoA) [cytosol]
   Genes: JKG63_RS02505 [WP_036048370_1] or WP_036051236.1 or JKG63_RS08420 [WP_036051739_1] or WP_042285785.1

73. Fatty-acid-CoA ligase (octadecenoate transport via vectoral Co-A coupling) (FACOAL181t2pp)
   ATP [cytosol] + CoA [cytosol] + H+ [periplasm] + Octadecenoate (n-C18:1) [periplasm] → AMP [cytosol] + H+ [cytosol] + Octadecenoyl-CoA (n-C18:1CoA) [cytosol] + Diphosphate [cytosol]
   Genes: JKG63_RS02505 [WP_036048370_1] or WP_036051236.1 or JKG63_RS08420 [WP_036051739_1] or WP_042285785.1

74. Fatty-acid-CoA ligase (hexanoate transport via vectoral Co-A coupling) (FACOAL60t2pp)
   ATP [cytosol] + CoA [cytosol] + H+ [periplasm] + Hexanoate (n-C6:0) [periplasm] → AMP [cytosol] + H+ [cytosol] + Hexanoyl-CoA (n-C6:0CoA) [cytosol] + Diphosphate [cytosol]
   Genes: JKG63_RS02505 [WP_036048370_1] or WP_036051236.1 or JKG63_RS08420 [WP_036051739_1] or WP_036051980.1 or WP_042285785.1

75. Fatty-acid-CoA ligase (octanoate transport via vectoral Co-A coupling) (FACOAL80t2pp)
   ATP [cytosol] + CoA [cytosol] + H+ [periplasm] + Octanoate (n-C8:0) [periplasm] → AMP [cytosol] + H+ [cytosol] + Octanoyl-CoA (n-C8:0CoA) [cytosol] + Diphosphate [cytosol]
   Genes: JKG63_RS02505 [WP_036048370_1] or WP_036051236.1 or JKG63_RS08420 [WP_036051739_1] or WP_036051980.1 or WP_042285785.1

76. Fatty-acid-CoA thioesterase (octanoate) (FACOAE80)
   H2O + Octanoyl-CoA (n-C8:0CoA) → CoA + H+ + Octanoate (n-C8:0)  (cytosol)

77. Glucosamine-1-phosphate N-acetyltransferase (G1PACT), EC 2.3.1.157
   Acetyl-CoA + D-Glucosamine 1-phosphate → N-Acetyl-D-glucosamine 1-phosphate + CoA + H+  (cytosol)
   Genes: glmU [WP_036048952_1]

78. UDP-N-acetylglucosamine diphosphorylase (UAGDP), EC 2.7.7.23
   N-Acetyl-D-glucosamine 1-phosphate + H+ + UTP → Diphosphate + UDP-N-acetyl-D-glucosamine  (cytosol)
   Genes: glmU [WP_036048952_1]

79. UDP-N-acetylglucosamine:undecaprenylphosphate N-acetylglucosamine -1-phosphate transferase (ACGAMT)
   UDP-N-acetyl-D-glucosamine + Undecaprenyl phosphate → UMP + Undecaprenyl diphospho N-acetyl-glucosamine  (cytosol)
   Genes: WP_036048034.1

80. UDP-N-acetylglucosamine 1-carboxyvinyltransferase (UAGCVT), EC 2.5.1.7
   Phosphoenolpyruvate + UDP-N-acetyl-D-glucosamine → Phosphate + UDP-N-acetyl-3-O-(1-carboxyvinyl)-D-glucosamine  (cytosol)
   Genes: WP_036048475.1 or WP_036056432.1

81. UDP-N-acetylenolpyruvoylglucosamine reductase (UAPGR), EC 1.3.1.98
   H+ + NADPH + UDP-N-acetyl-3-O-(1-carboxyvinyl)-D-glucosamine → NADP+ + UDP-N-acetylmuramate  (cytosol)
   Genes: WP_036053015.1

82. UDP-N-acetylmuramoyl-L-alanine synthetase (UAMAS), EC 6.3.2.8
   L-Alanine + ATP + UDP-N-acetylmuramate → ADP + H+ + Phosphate + UDP-N-acetylmuramoyl-L-alanine  (cytosol)
   Genes: WP_036048356.1

83. UDP-N-acetylmuramoyl-L-alanyl-D-glutamate synthetase (UAMAGS), EC 6.3.2.9
   ATP + D-Glutamate + UDP-N-acetylmuramoyl-L-alanine → ADP + H+ + Phosphate + UDP-N-acetylmuramoyl-L-alanyl-D-glutamate  (cytosol)
   Genes: WP_036048358.1

84. UDP-N-acetylmuramoyl-L-alanyl-D-glutamyl-meso-2,6-diaminopimelate synthetase (UAAGDS), EC 6.3.2.13
   Meso-2,6-Diaminoheptanedioate + ATP + UDP-N-acetylmuramoyl-L-alanyl-D-glutamate → ADP + H+ + Phosphate + UDP-N-acetylmuramoyl-L-alanyl-D-gamma-glutamyl-meso-2,6-diaminopimelate  (cytosol)
   Genes: WP_036048362.1

85. Glucose-1-phosphate thymidylyltransferase (G1PTT), EC 2.7.7.24
   DTTP + D-Glucose 1-phosphate + H+ → DTDPglucose + Diphosphate  (cytosol)
   Genes: WP_013696836.1 or WP_036048056.1

86. DTDPglucose 4,6-dehydratase (TDPGDH), EC 4.2.1.46
   DTDPglucose → DTDP-4-dehydro-6-deoxy-D-glucose + H2O  (cytosol)
   Genes: WP_036048052.1 or WP_036048057.1 or WP_036054261.1

87. DTDP-4-dehydrorhamnose 3,5-epimerase (TDPDRE), EC 5.1.3.13
   DTDP-4-dehydro-6-deoxy-D-glucose → DTDP-4-dehydro-6-deoxy-L-mannose  (cytosol)
   Genes: WP_013696831.1 or WP_036056020.1

88. DTDP-4-dehydrorhamnose reductase (TDPDRR), EC 1.1.1.133
   DTDP-4-dehydro-6-deoxy-L-mannose + H+ + NADPH → DTDP-L-rhamnose + NADP+  (cytosol)
   Genes: WP_036048055.1 or WP_036054703.1

89. UTP-glucose-1-phosphate uridylyltransferase (irreversible) (GALUi), EC 2.7.7.9
   D-Glucose 1-phosphate + H+ + UTP → Diphosphate + UDPglucose  (cytosol)
   Genes: galU [WP_013689585_1] or galU [WP_013697727_1] or WP_036056028.1

90. UDPglucose 6-dehydrogenase (UDPGD), EC 1.1.1.22
   H2O + 2 NAD+ + UDPglucose → 3 H+ + 2 NADH + UDP-D-glucuronate  (cytosol)
   Genes: JKG63_RS04855 [WP_036037641_1]

91. Glutamine-fructose-6-phosphate transaminase (GF6PTA), EC 2.6.1.16
   D-Fructose 6-phosphate + L-Glutamine → D-Glucosamine 6-phosphate + L-Glutamate  (cytosol)
   Genes: WP_013699438.1 or WP_036048951.1

92. Phosphoglucosamine mutase (PGAMT), EC 5.4.2.10
   D-Glucosamine 1-phosphate ⇌ D-Glucosamine 6-phosphate  (cytosol)
   Genes: WP_013697367.1

93. Glutamate racemase (GLUR), EC 5.1.1.3
   D-Glutamate ⇌ L-Glutamate  (cytosol)
   Genes: WP_036040962.1 or WP_036054650.1

94. Myo-inositol 1-phosphatase (MI1PP), EC 3.1.3.25
   H2O + 1D-myo-Inositol 1-phosphate → Myo-Inositol + Phosphate  (cytosol)
   Genes: WP_013698604.1 or hisN [WP_036054115_1]

95. Undecaprenyl-diphosphatase (UDCPDP)
   H2O + Undecaprenyl diphosphate → H+ + Phosphate + Undecaprenyl phosphate  (cytosol)
   Genes: WP_017921691.1 or WP_036051978.1 or WP_036052530.1

96. Undecaprenyl-diphosphatase (periplasm) (UDCPDPex)
   H2O + Undecaprenyl diphosphate → H+ + Phosphate + Undecaprenyl phosphate  (extracellular space)
   Genes: WP_036051978.1

97. Undecaprenyl-diphosphatase (periplasm) (UDCPDPpp)
   H2O + Undecaprenyl diphosphate → H+ + Phosphate + Undecaprenyl phosphate  (periplasm)
   Genes: WP_017921691.1

98. UDPgalactopyranose mutase (UDPGALM), EC 5.4.99.9
   UDPgalactose → UDP-D-galacto-1,4-furanose  (cytosol)

99. GDP-mannose phyrophosphatase (GDPMNP), EC 3.6.1.21
   GDP-D-mannose + H2O → GMP + 2 H+ + D-Mannose 1-phosphate  (cytosol)

100. Mannose-1-phosphate guanylyltransferase (GDP) (MAN1PT2), EC 2.7.7.22
   GDP + H+ + D-Mannose 1-phosphate → GDP-D-mannose + Phosphate  (cytosol)
   Genes: WP_036048146.1 or murU [WP_036049242_1] or WP_036055707.1